Protein lipoylation via exogenous pathway in Vagococcus acidifermentans

Class: Protein modification. Proteins placed by automatic annotation (unreviewed entries).

Sub-pathway: protein N(6)-(lipoyl)lysine from lipoate
Step 1 of 2: lipoate--protein ligase (EC 6.3.1.20). Genes: CBF27_11335 (A0A430APU0), CBF27_00885 (A0A430B2V9)
  L-lysyl-[lipoyl-carrier protein] + (R)-lipoate + ATP = N(6)-[(R)-lipoyl]-L-lysyl-[lipoyl-carrier protein] + AMP + diphosphate + H(+) [RHEA:49288]
